One subsystem of AGORA2 Klebsiella oxytoca CAV1374, a genome-scale metabolic model of Klebsiella oxytoca CAV1374, version 2.01: 27 reactions and 29 genes.
Reactions are grouped by the subsystem they have in other AGORA2 strains.

reaction | equation | compartment | EC | gene rule | PMID
2-Hydroxy-3-keto-5-methylthiopentenyl-1-phosphate isomerase | 2-Hydroxy-3-keto-5-methylthiopentenyl-1-phosphate => 2,3-diketo-5-methylthio-1-phosphopentane | cytoplasm | 5.3.2.5 | Klebsiella_oxytoca_CAV1374__.RAST.CDS.4803 | -
Acireductone Synthase (Homo Sapiens) | 2,3-diketo-5-methylthio-1-phosphopentane + H2O => 1,2-Dihydroxy-5-(Methylthio)Pent-1-En-3-One + H+ + phosphate | cytoplasm | - | Klebsiella_oxytoca_CAV1374__.RAST.CDS.4803 | -
Acireductone Dixoygenase 1 (Homo Sapiens) | 1,2-Dihydroxy-5-(Methylthio)Pent-1-En-3-One + O2 => 2-keto-4-methylthiobutyrate + Formate + H+ | cytoplasm | - | Klebsiella_oxytoca_CAV1374__.RAST.CDS.4804 | -
2-keto-4-methylthiobutyrate transamination | 2-keto-4-methylthiobutyrate + L-glutamate => 2-Oxoglutarate + L-methionine | cytoplasm | 2.6.1.5, 2.6.1.57 | Klebsiella_oxytoca_CAV1374__.RAST.CDS.4802 | -
Methionine Adenosyltransferase | ATP + H2O + L-methionine => S-Adenosyl-L-methionine + phosphate + Diphosphate | cytoplasm | 2.5.1.6 | Klebsiella_oxytoca_CAV1374__.RAST.CDS.1259 | -
Methyltransferase | 5 Methyltetrahydropteroyltri L glutamate + S-Adenosyl-L-homocysteine + H+ <=> S-Adenosyl-L-methionine + Tetrahydropteroyltri L glutamate | cytoplasm | 2.1.1.- | Klebsiella_oxytoca_CAV1374__.RAST.CDS.140 or Klebsiella_oxytoca_CAV1374__.RAST.CDS.3165 | -
homocysteine S-methyltransferase | S-Adenosyl-L-methionine + L-homocysteine => S-Adenosyl-L-homocysteine + H+ + L-methionine | cytoplasm | 2.1.1.10 | Klebsiella_oxytoca_CAV1374__.RAST.CDS.5223 | -
Adenosylhomocysteinase | S-Adenosyl-L-homocysteine + H2O <=> Adenosine + L-homocysteine | cytoplasm | 3.3.1.1 | Klebsiella_oxytoca_CAV1374__.RAST.CDS.2439 | -
Cystathionine Beta-Synthase | L-homocysteine + L-serine => L-cystathionine + H2O | cytoplasm | 4.2.1.22 | Klebsiella_oxytoca_CAV1374__.RAST.CDS.1170 | -
Cystathionine G-Lyase | L-cystathionine + H2O => 2-Oxobutanoate + L-cysteine + Ammonium | cytoplasm | 4.4.1.1 | Klebsiella_oxytoca_CAV1374__.RAST.CDS.1169 or Klebsiella_oxytoca_CAV1374__.RAST.CDS.2941 | -
O-succinylhomoserine lyase (elimination), reversible | H2O + O-Succinyl-L-homoserine <=> 2-Oxobutanoate + H+ + Ammonium + Succinate | cytoplasm | 4.2.99.9 | Klebsiella_oxytoca_CAV1374__.RAST.CDS.229 | -
O-succinylhomoserine lyase reversible | L-cysteine + O-Succinyl-L-homoserine <=> L-cystathionine + H+ + Succinate | cytoplasm | 4.2.99.9 | Klebsiella_oxytoca_CAV1374__.RAST.CDS.229 | -
cystathionine b-lyase | L-cystathionine + H2O => L-homocysteine + Ammonium + Pyruvate | cytoplasm | 4.4.1.8 | Klebsiella_oxytoca_CAV1374__.RAST.CDS.1151 | -
Homocysteine Methyltransferase | L-homocysteine + S-Methyl-L-methionine => H+ + 2 L-methionine | cytoplasm | 2.1.1.10 | Klebsiella_oxytoca_CAV1374__.RAST.CDS.5223 | -
L-methionine-S-oxide reductase, reversible | L-Methionine Sulfoxide + Reduced thioredoxin <=> H2O + L-methionine + Oxidized thioredoxin | cytoplasm | 1.8.4.13, 1.8.4.14 | Klebsiella_oxytoca_CAV1374__.RAST.CDS.5953 or Klebsiella_oxytoca_CAV1374__.RAST.CDS.6360 or Klebsiella_oxytoca_CAV1374__.RAST.CDS.6356 | -
5-MethyltetrahydrofolateL-homocysteine S-methyltransferase | 5-Methyltetrahydrofolate + L-homocysteine <=> H+ + L-methionine + 5,6,7,8-Tetrahydrofolate | cytoplasm | 2.1.1.13 | Klebsiella_oxytoca_CAV1374__.RAST.CDS.53 | -
cysteine synthase (Thiosulfate) | O-Acetyl-L-serine + Reduced thioredoxin + thiosulfate(2-) <=> Acetate + L-cysteine + H+ + Sulfite + Oxidized thioredoxin | cytoplasm | 2.5.1.47 | Klebsiella_oxytoca_CAV1374__.RAST.CDS.2055 | -
Cysteine Desulfhydrase | L-cysteine + H2O => Hydrogen sulfide + Ammonium + Pyruvate | cytoplasm | 4.4.1.1 | Klebsiella_oxytoca_CAV1374__.RAST.CDS.1169 or Klebsiella_oxytoca_CAV1374__.RAST.CDS.2941 or Klebsiella_oxytoca_CAV1374__.RAST.CDS.1151 | -
cysteine synthase | O-Acetyl-L-serine + Hydrogen sulfide => Acetate + L-cysteine + H+ | cytoplasm | 2.5.1.47 | Klebsiella_oxytoca_CAV1374__.RAST.CDS.2055 or Klebsiella_oxytoca_CAV1374__.RAST.CDS.2045 or Klebsiella_oxytoca_CAV1374__.RAST.CDS.5105 | -
O-Acetyl-L-homoserine succinate-lyase (adding cysteine) | O-Acetyl-L-homoserine + L-cysteine => Acetate + L-cystathionine + H+ | cytoplasm | 2.5.1.48 | Klebsiella_oxytoca_CAV1374__.RAST.CDS.229 | -
5 methyltetrahydropteroyltriglutamate homocysteine S methyltransferase | 5 Methyltetrahydropteroyltri L glutamate + L-homocysteine => L-methionine + Tetrahydropteroyltri L glutamate | cytoplasm | 2.1.1.14 | Klebsiella_oxytoca_CAV1374__.RAST.CDS.3165 or Klebsiella_oxytoca_CAV1374__.RAST.CDS.140 | -
S-adenosylhomocysteine nucleosidase reversible | S-Adenosyl-L-homocysteine + H2O <=> Adenine + S-Ribosyl-L-homocysteine | cytoplasm | 3.2.2.9 | Klebsiella_oxytoca_CAV1374__.RAST.CDS.5435 and Klebsiella_oxytoca_CAV1374__.RAST.CDS.5435 | -
S-ribosylhomocysteine cleavage enzyme | S-Ribosyl-L-homocysteine => 4,5-dihydroxy-2,3-pentanedione + L-homocysteine | cytoplasm | 4.4.1.21 | Klebsiella_oxytoca_CAV1374__.RAST.CDS.1689 | -
homoserine O-succinyltransferase | L-homoserine + Succinyl-CoA => CoA + O-Succinyl-L-homoserine | cytoplasm | 2.3.1.46 | Klebsiella_oxytoca_CAV1374__.RAST.CDS.59 | -
RE3009C | Phosphoadenosine phosphosulfate + Reduced thioredoxin => 2 H+ + adenosine 3,5-bismonophosphate(4-) + Sulfite + Oxidized thioredoxin | cytoplasm | - | unknown gene and Klebsiella_oxytoca_CAV1374__.RAST.CDS.1569 | -
Serine acetyltransferase (EC 2.3.1.30) | Acetyl-CoA + L-serine => O-Acetyl-L-serine + CoA | cytoplasm | 2.3.1.30 | Klebsiella_oxytoca_CAV1374__.RAST.CDS.5359 or Klebsiella_oxytoca_CAV1374__.RAST.CDS.565 | -
L-Serine Ammonia-Lyase Ec:4.3.1.17 | L-serine => Ammonium + Pyruvate | cytoplasm | 4.3.1.17 | (Klebsiella_oxytoca_CAV1374__.RAST.CDS.3699 or Klebsiella_oxytoca_CAV1374__.RAST.CDS.2667 or Klebsiella_oxytoca_CAV1374__.RAST.CDS.1543) and (Klebsiella_oxytoca_CAV1374__.RAST.CDS.3699 or Klebsiella_oxytoca_CAV1374__.RAST.CDS.2667 or Klebsiella_oxytoca_CAV1374__.RAST.CDS.1543) | -

Genes: Klebsiella_oxytoca_CAV1374__.RAST.CDS.140, Klebsiella_oxytoca_CAV1374__.RAST.CDS.3165, Klebsiella_oxytoca_CAV1374__.RAST.CDS.2439, Klebsiella_oxytoca_CAV1374__.RAST.CDS.5435, Klebsiella_oxytoca_CAV1374__.RAST.CDS.1169, Klebsiella_oxytoca_CAV1374__.RAST.CDS.2941, Klebsiella_oxytoca_CAV1374__.RAST.CDS.1151, Klebsiella_oxytoca_CAV1374__.RAST.CDS.2055, Klebsiella_oxytoca_CAV1374__.RAST.CDS.2045, Klebsiella_oxytoca_CAV1374__.RAST.CDS.5105, Klebsiella_oxytoca_CAV1374__.RAST.CDS.1170, Klebsiella_oxytoca_CAV1374__.RAST.CDS.4804, Klebsiella_oxytoca_CAV1374__.RAST.CDS.4803, Klebsiella_oxytoca_CAV1374__.RAST.CDS.5223, Klebsiella_oxytoca_CAV1374__.RAST.CDS.59, Klebsiella_oxytoca_CAV1374__.RAST.CDS.1259, Klebsiella_oxytoca_CAV1374__.RAST.CDS.229, Klebsiella_oxytoca_CAV1374__.RAST.CDS.5953, Klebsiella_oxytoca_CAV1374__.RAST.CDS.6360, Klebsiella_oxytoca_CAV1374__.RAST.CDS.6356, Klebsiella_oxytoca_CAV1374__.RAST.CDS.53, Klebsiella_oxytoca_CAV1374__.RAST.CDS.1569, Klebsiella_oxytoca_CAV1374__.RAST.CDS.1689, Klebsiella_oxytoca_CAV1374__.RAST.CDS.5359, Klebsiella_oxytoca_CAV1374__.RAST.CDS.565, Klebsiella_oxytoca_CAV1374__.RAST.CDS.4802, Klebsiella_oxytoca_CAV1374__.RAST.CDS.3699, Klebsiella_oxytoca_CAV1374__.RAST.CDS.2667, Klebsiella_oxytoca_CAV1374__.RAST.CDS.1543

Subsystem: Methionine and cysteine metabolism